A KEGG organism pathway
Organism: Clavibacter capsici (Prokaryotes > Bacteria > Actinomycetota > Clavibacter)
Derived from the reference map by orthology, which does not show that the pathway is active here.

Reaction sequence 1:
1. D-Glucose 1-phosphate => dTDP-glucose. dTTP + D-Glucose 1-phosphate <=> Diphosphate + dTDP-glucose (R02328, EC 2.7.7.24). Catalysed by glucose-1-phosphate thymidylyltransferase: AES38_04610.
2. dTDP-glucose => dTDP-4-oxo-6-deoxy-D-glucose. dTDP-glucose <=> dTDP-4-oxo-6-deoxy-D-glucose + H2O (R06513, EC 4.2.1.46). Catalysed by dTDP-glucose 4,6-dehydratase: AES38_04595.
3. dTDP-4-oxo-6-deoxy-D-glucose <=> dTDP-4-dehydro-beta-L-rhamnose (R06514, EC 5.1.3.13). Catalysed by dTDP-4-dehydrorhamnose 3,5-epimerase: AES38_04605.
4. dTDP-4-dehydro-beta-L-rhamnose => dTDP-L-rhamnose. dTDP-L-rhamnose + NADP+ <=> dTDP-4-dehydro-beta-L-rhamnose + NADPH + H+ (R02777, EC 1.1.1.133). Catalysed by dTDP-4-dehydrorhamnose reductase: AES38_04590.

Reaction sequence 2:
1. GDP-mannose => GDP-4-dehydro-6-deoxy-D-mannose. GDP-mannose <=> GDP-4-dehydro-6-deoxy-D-mannose + H2O (R00888, EC 4.2.1.47). Catalysed by GDPmannose 4,6-dehydratase: AES38_07695.
2. GDP-4-dehydro-6-deoxy-D-mannose => GDP-L-fucose. GDP-L-fucose + NADP+ <=> GDP-4-dehydro-6-deoxy-D-mannose + NADPH + H+ (R05692, EC 1.1.1.271). Catalysed by GDP-L-fucose synthase: AES38_07690.

Further reactions:
* UDP-glucose => UDP-glucuronate. UDP-glucose + H2O + 2 NAD+ <=> UDP-glucuronate + 2 NADH + 2 H+ (R00286, EC 1.1.1.22). Catalysed by UDPglucose 6-dehydrogenase: AES38_06765.
* D-glycero-beta-D-manno-Heptose 7-phosphate => D-glycero-beta-D-manno-Heptose 1,7-bisphosphate. ATP + D-glycero-beta-D-manno-Heptose 7-phosphate <=> ADP + D-glycero-beta-D-manno-Heptose 1,7-bisphosphate (R05646, EC 2.7.1.167). Catalysed by D-beta-D-heptose 7-phosphate kinase / D-beta-D-heptose 1-phosphate adenosyltransferase: AES38_12970, AES38_13045.
* D-glycero-beta-D-manno-Heptose 1-phosphate => ADP-D-glycero-beta-D-manno-heptose. ATP + D-glycero-beta-D-manno-Heptose 1-phosphate <=> Diphosphate + ADP-D-glycero-beta-D-manno-heptose (R05644, EC 2.7.7.70). Catalysed by D-beta-D-heptose 7-phosphate kinase / D-beta-D-heptose 1-phosphate adenosyltransferase: AES38_12970, AES38_13045.
* D-Mannose 1-phosphate <=> GDP-mannose. GTP + D-Mannose 1-phosphate <=> Diphosphate + GDP-mannose (R00885, EC 2.7.7.13). Catalysed by mannose-1-phosphate guanylyltransferase: AES38_04405.
* D-Glucose 1-phosphate <=> UDP-glucose. UTP + D-Glucose 1-phosphate <=> Diphosphate + UDP-glucose (R00289, EC 2.7.7.9). Catalysed by UTP--glucose-1-phosphate uridylyltransferase: AES38_11795.
* N-Acetyl-alpha-D-glucosamine 1-phosphate => UDP-N-acetyl-alpha-D-glucosamine. UTP + N-Acetyl-alpha-D-glucosamine 1-phosphate <=> Diphosphate + UDP-N-acetyl-alpha-D-glucosamine (R00416, EC 2.7.7.23). Catalysed by bifunctional UDP-N-acetylglucosamine pyrophosphorylase / glucosamine-1-phosphate N-acetyltransferase: glmU (AES38_11105).

Name of this pathway: O-Antigen nucleotide sugar biosynthesis - Clavibacter capsici
KEGG pathway ccap00541
Class: Metabolism > Glycan biosynthesis and metabolism

Modules complete in this genome:
* dTDP-L-Rha biosynthesis, Glc-1P => dTDP-L-Rha (M00793)
* GDP-L-Fuc biosynthesis, GDP-Man => GDP-L-Fuc (M01016)
